Inorganic Ion Transport and Metabolism in Jeotgalibacillus campisalis SF 57
Subsystem of EMBL GEMs Jeotgalibacillus campisalis SF 57, a genome-scale metabolic model of Jeotgalibacillus campisalis SF 57. It holds 33 reactions and 15 genes.
The model file names no subsystems; reactions are grouped by the subsystem or pathway that their identifiers have in BiGG, VMH, KEGG or MetaCyc, so a group may be only a fragment of its pathway.

- Calcium [cytosol] + Sodium [periplasm] ⇌ Sodium [cytosol] + Calcium [periplasm]. Calcium / sodium antiporter (1:1), encoded by WP_041056016.1 or WP_084215563.1.
- H+ [cytosol] + 2 Chloride [periplasm] → 2 Chloride [cytosol] + H+ [periplasm]. Chloride transport out via proton antiport (2:1) (periplasm), no gene assigned.
- Reduced FMN + Isethionic acid + O2 → FMN + Glycolaldehyde + H+ + H2O + Sulfite in the cytosol. FMNH2-dependent monooxygenase (EC 1.14.14.5), encoded by WP_052476941.1.
- Reduced FMN + Methanesulfonate + O2 → Formaldehyde + FMN + H+ + H2O + Sulfite in the cytosol. FMNH2-dependent monooxygenase (methanesulfonate) (EC 1.14.14.5), encoded by WP_052476941.1.
- Ethanesulfonate + Reduced FMN + O2 → Acetaldehyde + FMN + H+ + H2O + Sulfite in the cytosol. FMNH2-dependent monooxygenase (ethanesulfonate), encoded by WP_052476941.1.
- Butanesulfonate + Reduced FMN + O2 → Butanal + FMN + H+ + H2O + Sulfite in the cytosol. FMNH2-dependent monooxygenase (butanesulfonate) (EC 1.14.14.5), encoded by WP_052476941.1.
- Reduced FMN + O2 + Sulfoacetate → FMN + Glyoxylate + H+ + H2O + Sulfite in the cytosol. FMNH2-dependent monooxygenase (sulfoacetate), encoded by WP_052476941.1.
- ATP [cytosol] + H2O [cytosol] + Fe2+ [periplasm] → ADP [cytosol] + Fe2+ [cytosol] + H+ [cytosol] + Phosphate [cytosol]. Iron (II) transport via ABC system (periplasm), encoded by WP_041059668.1.
- Fe2+ [periplasm] → Fe2+ [cytosol]. Iron (+2) transport in via permease (no H+), encoded by WP_041057102.1.
- ATP [cytosol] + H2O [cytosol] + Fe3+ [periplasm] → ADP [cytosol] + Fe3+ [cytosol] + H+ [cytosol] + Phosphate [cytosol]. Iron (III) transport via ABC system (periplasm to cytoplasm) (EC 3.6.3.30), encoded by WP_041054999.1 and WP_041055003.1 and WP_041055005.1.
- ATP [cytosol] + H2O [cytosol] + Hg2+ [cytosol] → ADP [cytosol] + H+ [cytosol] + Phosphate [cytosol] + Hg2+ [periplasm]. Mercury (Hg+2) ABC transporter (periplasm), encoded by WP_041056111.1.
- Potassium [cytosol] + H+ [periplasm] → H+ [cytosol] + Potassium [periplasm]. Potassium transport out via proton antiport (periplasm), encoded by WP_041055220.1.
- ATP [cytosol] + H2O [cytosol] + Magnesium [periplasm] → ADP [cytosol] + H+ [cytosol] + Magnesium [cytosol] + Phosphate [cytosol]. Magnesium (Mg+2) ABC transporter (ubtake, periplasm) (EC 3.6.3.2), encoded by WP_041060639.1.
- ATP [cytosol] + H2O [cytosol] + Molybdate [periplasm] → ADP [cytosol] + H+ [cytosol] + Molybdate [cytosol] + Phosphate [cytosol]. Molybdate transport via ABC system (periplasm) (EC 3.6.3.29), no gene assigned.
- Sodium [cytosol] + H+ [periplasm] → H+ [cytosol] + Sodium [periplasm]. Sodium transport out via proton antiport (cytoplasm to periplasm), encoded by WP_041053514.1 or WP_041053528.1 or WP_041055220.1 or WP_041056039.1.
- Ammonium [periplasm] ⇌ Ammonium [cytosol]. Ammonia reversible transport (periplasm), spontaneous (no gene).
- H+ [periplasm] + Sulfate [periplasm] → H+ [cytosol] + Sulfate [cytosol]. Sulfate transport in via proton symport (periplasm to cytoplasm), no gene assigned.
- ATP [cytosol] + Cadmium [cytosol] + H2O [cytosol] → ADP [cytosol] + H+ [cytosol] + Phosphate [cytosol] + Cadmium [periplasm]. Cadmium (Cd+2) ABC transporter (periplasm) (EC 3.6.3.46), encoded by WP_041056111.1.
- Cadmium [periplasm] → Cadmium [cytosol]. Cadmium (+2) transport in via permease (no H+), encoded by WP_041057102.1.
- Cadmium [cytosol] + H+ [periplasm] → H+ [cytosol] + Cadmium [periplasm]. Cadmium (Cd+2) transport out via proton antiport (periplasm), encoded by WP_041058536.1.
- ATP [cytosol] + Co2+ [cytosol] + H2O [cytosol] → ADP [cytosol] + H+ [cytosol] + Phosphate [cytosol] + Co2+ [periplasm]. Cobalt (Co+2) ABC transporter (periplasm), encoded by WP_041056111.1.
- Co2+ [periplasm] → Co2+ [cytosol]. Cobalt transport in via permease (no H+), encoded by WP_041057102.1.
- Co2+ [cytosol] + H+ [periplasm] → H+ [cytosol] + Co2+ [periplasm]. Cobalt (Co+2) transport out via proton antiport (periplasm), encoded by WP_041058536.1.
- ATP [cytosol] + Cu2+ [cytosol] + H2O [cytosol] → ADP [cytosol] + H+ [cytosol] + Phosphate [cytosol] + Cu2+ [periplasm]. Copper (Cu+2) ABC transporter (periplasm) (EC 3.6.3.4), encoded by WP_041056111.1.
- Cu2+ [periplasm] → Cu2+ [cytosol]. Copper transport in via permease (no H+), encoded by WP_041057102.1.
- Mn2+ [cytosol] + H+ [periplasm] → H+ [cytosol] + Mn2+ [periplasm]. Manganese (Mn+2) transport out via proton antiport (periplasm), encoded by WP_041058536.1.
- Mn2+ [periplasm] → Mn2+ [cytosol]. Manganese transport in via permease (no H+), encoded by WP_041057102.1.
- ATP [cytosol] + H2O [cytosol] + Nickel [cytosol] → ADP [cytosol] + H+ [cytosol] + Phosphate [cytosol] + Nickel [periplasm]. Nickle (Ni+2) ABC transporter (periplasm) (EC 3.6.3.24), encoded by WP_041056111.1.
- Nickel [periplasm] → Nickel [cytosol]. Nickel (+2) transport in via permease (no H+), no gene assigned.
- Nickel [cytosol] + H+ [periplasm] → H+ [cytosol] + Nickel [periplasm]. Nickle (Ni+2) transport out via proton antiport (periplasm), encoded by WP_041058536.1.
- ATP [cytosol] + H2O [cytosol] + Zinc [cytosol] → ADP [cytosol] + H+ [cytosol] + Phosphate [cytosol] + Zinc [periplasm]. Zinc (Zn+2) ABC transporter, efflux (periplasm) (EC 3.6.3.5), encoded by WP_041056111.1.
- Zinc [periplasm] → Zinc [cytosol]. Zinc transport in via permease (no H+), encoded by WP_041057102.1.
- Zinc [cytosol] + H+ [periplasm] → H+ [cytosol] + Zinc [periplasm]. Zinc (Zn+2) transport out via proton antiport (periplasm), encoded by WP_041058536.1.